Tartrate degradation in Sinorhizobium saheli

Class: Carbohydrate acid metabolism. Proteins placed by automatic annotation (unreviewed entries).

Sub-pathway: 2-hydroxy-3-oxosuccinate from L-tartrate
Step 1 of 1: tartrate decarboxylase (EC 4.1.1.73); D-malate dehydrogenase (decarboxylating) (EC 1.1.1.83); tartrate dehydrogenase (EC 1.1.1.93). Genes: ATB98_05665 (A0A178YS40)
  (2R,3R)-tartrate + H(+) = (R)-glycerate + CO2 [RHEA:13317]
  (R)-malate + NAD(+) = pyruvate + CO2 + NADH [RHEA:18365]
  (2R,3R)-tartrate + NAD(+) = 2-hydroxy-3-oxosuccinate + NADH + H(+) [RHEA:15209]
  tartrate + NAD(+) = 2-hydroxy-3-oxosuccinate + NADH + H(+) [RHEA:18853]
  (2R,3S)-tartrate + NAD(+) = 2-hydroxy-3-oxosuccinate + NADH + H(+) [RHEA:16457]
